UMP biosynthesis via de novo pathway in Zobellia amurskyensis

Class: Pyrimidine metabolism. Proteins placed by automatic annotation (unreviewed entries).

Sub-pathway: (S)-dihydroorotate from bicarbonate
Step 1 of 3: carbamoyl-phosphate synthase (glutamine-hydrolyzing) (EC 6.3.5.5); glutaminase (EC 3.5.1.2). Genes: carA (D9O36_07490, A0A7X2ZSN2)
  hydrogencarbonate + L-glutamine + 2 ATP + H2O = carbamoyl phosphate + L-glutamate + 2 ADP + phosphate + 2 H(+) [RHEA:18633]
  L-glutamine + H2O = L-glutamate + NH4(+) [RHEA:15889]
Step 2 of 3: aspartate carbamoyltransferase (EC 2.1.3.2). Genes: pyrB (D9O36_14460, A0A7X3D2F1)
  carbamoyl phosphate + L-aspartate = N-carbamoyl-L-aspartate + phosphate + H(+) [RHEA:20013]

Sub-pathway: orotate from (S)-dihydroorotate (quinone route)
Step 1 of 1: dihydroorotate dehydrogenase (quinone) (EC 1.3.5.2). Genes: pyrD (D9O36_12665, A0A7X2ZUL0)
  (S)-dihydroorotate + a quinone = orotate + a quinol [RHEA:30187]

Sub-pathway: UMP from orotate
Step 1 of 2: orotate phosphoribosyltransferase (EC 2.4.2.10). Genes: pyrE (D9O36_15935, A0A7X2ZVW5)
  orotidine 5'-phosphate + diphosphate = orotate + 5-phospho-alpha-D-ribose 1-diphosphate [RHEA:10380]
Step 2 of 2: orotidine-5'-phosphate decarboxylase (EC 4.1.1.23). Genes: pyrF (D9O36_18625, A0A7X2ZWU7)
  orotidine 5'-phosphate + H(+) = UMP + CO2 [RHEA:11596]
